DNA damage response > nucleotide excision repair (NER) > multi-functional TFIIh complex
Anthoceros agrestis, MapMan bin assignment (PLAZA 5.0)

Identifier: 14.6.3
Parent bin: DNA damage response > nucleotide excision repair (NER)
Child terms with annotated genes: DNA damage response > nucleotide excision repair (NER) > multi-functional TFIIh complex > CAK kinase module (3); DNA damage response > nucleotide excision repair (NER) > multi-functional TFIIh complex > core module (6)

DNA damage response > nucleotide excision repair (NER) > multi-functional TFIIh complex > CAK kinase module (3):
AagrBONN_evm.TU.Sc2ySwM_344.774, AagrBONN_evm.TU.Sc2ySwM_228.1705, AagrBONN_evm.TU.Sc2ySwM_344.3285

DNA damage response > nucleotide excision repair (NER) > multi-functional TFIIh complex > core module (6):
- AagrBONN_evm.TU.Sc2ySwM_117.270
- AagrBONN_evm.TU.Sc2ySwM_117.3105
- AagrBONN_evm.TU.Sc2ySwM_228.154
- AagrBONN_evm.TU.Sc2ySwM_344.4431
- AagrBONN_evm.TU.Sc2ySwM_362.2353
- AagrBONN_evm.TU.Sc2ySwM_368.2338
